Clusters of the STRING functional association network
Organism: Corchorus olitorius

Receptor-like protein 23-like, and Leucine-rich repeat, typical subtype: COLO4_38381, COLO4_37566, COLO4_37423, COLO4_37324, COLO4_36236, COLO4_35350, COLO4_33294, COLO4_33232, COLO4_33050, COLO4_32316, COLO4_32202, COLO4_30909, COLO4_30252, COLO4_29563, COLO4_27735, COLO4_26856, COLO4_26471, COLO4_25866, COLO4_25516, COLO4_25517, COLO4_25423, COLO4_25040, COLO4_24273, COLO4_24220, COLO4_23684, COLO4_23002, COLO4_22867, COLO4_22216, COLO4_21977, COLO4_21001, COLO4_19134, COLO4_17834, COLO4_17383, COLO4_17066, COLO4_13385, COLO4_13323, COLO4_12079, COLO4_11877, COLO4_04984
Mixed, incl. Receptor-like protein 23-like, and Leucine-rich repeats, typical (most populated) subfamily: COLO4_38381, COLO4_37566, COLO4_37324, COLO4_36236, COLO4_35350, COLO4_33294, COLO4_33050, COLO4_32316, COLO4_32202, COLO4_30909, COLO4_30252, COLO4_27735, COLO4_26856, COLO4_26471, COLO4_25516, COLO4_25517, COLO4_25423, COLO4_25040, COLO4_24273, COLO4_24220, COLO4_23684, COLO4_23002, COLO4_22867, COLO4_22216, COLO4_21977, COLO4_21001, COLO4_19134, COLO4_17834, COLO4_17383, COLO4_17066, COLO4_13385, COLO4_13323, COLO4_12079, COLO4_04984
Mixed, incl. Receptor-like protein 23-like, and Leucine-rich repeats, typical (most populated) subfamily: COLO4_37324, COLO4_36236, COLO4_33294, COLO4_33050, COLO4_30909, COLO4_30252, COLO4_27735, COLO4_26856, COLO4_26471, COLO4_25516, COLO4_24273, COLO4_24220, COLO4_23002, COLO4_22216, COLO4_21001, COLO4_17834, COLO4_17066, COLO4_13385, COLO4_13323, COLO4_12079
Mixed, incl. Receptor-like protein 23-like, and Leucine-rich repeats, typical (most populated) subfamily: COLO4_36236, COLO4_30909, COLO4_30252, COLO4_27735, COLO4_26856, COLO4_26471, COLO4_25516, COLO4_24220, COLO4_23002, COLO4_22216, COLO4_21001, COLO4_17066, COLO4_13385, COLO4_13323, COLO4_12079
Mixed, incl. ELM2 domain, and Leucine-rich repeats, typical (most populated) subfamily: COLO4_30909, COLO4_30252, COLO4_27735, COLO4_25516, COLO4_23002, COLO4_21001, COLO4_17066, COLO4_12079
Mixed, incl. Cellular response to absence of light, and Leucine-rich repeats, typical (most populated) subfamily: COLO4_36236, COLO4_26856, COLO4_26471, COLO4_24220, COLO4_22216, COLO4_13385
Leucine-rich repeats, typical (most populated) subfamily, and Leucine Rich Repeat: COLO4_37324, COLO4_33294, COLO4_33050, COLO4_24273, COLO4_17834
Mixed, incl. C-JID domain, and Response to symbiont: COLO4_38381, COLO4_37566, COLO4_35350, COLO4_32316, COLO4_32202, COLO4_25517, COLO4_25423, COLO4_25040, COLO4_23684, COLO4_22867, COLO4_21977, COLO4_19134, COLO4_17383, COLO4_04984
Mixed, incl. Leucine Rich repeat, and C-JID domain: COLO4_25517, COLO4_25423, COLO4_25040, COLO4_23684, COLO4_22867, COLO4_04984
Mixed, incl. Leucine-rich repeats, typical (most populated) subfamily, and cGMP metabolic process: COLO4_38381, COLO4_37566, COLO4_35350, COLO4_32316, COLO4_17383
Mixed, incl. Defense response to nematode, and C-JID domain: COLO4_37423, COLO4_33232, COLO4_29563, COLO4_25866, COLO4_11877
Mixed, incl. Embryonic axis specification, and Receptor-like protein 23-like: COLO4_35013, COLO4_23091, COLO4_20378, COLO4_11118, COLO4_09799, COLO4_05674
Mostly uncharacterized, incl. Brassinosteroid receptor BRI1, island domain, and Root meristem growth: COLO4_38354, COLO4_35039, COLO4_34083, COLO4_31411, COLO4_26698, COLO4_22835, COLO4_20363, COLO4_20366, COLO4_17551, COLO4_17518, COLO4_08323, COLO4_06197
Mixed, incl. Brassinosteroid receptor BRI1, island domain, and Malectin domain: COLO4_38354, COLO4_20363, COLO4_17551, COLO4_17518, COLO4_06197
Mixed, incl. Root meristem growth, and Malectin domain: COLO4_35039, COLO4_34083, COLO4_26698, COLO4_22835, COLO4_20366
Receptor-like protein 23-like, and Rx, N-terminal: COLO4_30793, COLO4_29222, COLO4_25620, COLO4_20209, COLO4_09596
Phosphorylation of RNA polymerase II C-terminal domain, and Receptor-like kinase WAK-like: COLO4_33858, COLO4_19312, COLO4_13928, COLO4_08681, COLO4_03469, COLO4_03363
Leucine-rich repeat, typical subtype, and Leucine Rich Repeat: COLO4_34099, COLO4_30476, COLO4_29244, COLO4_22627, COLO4_20242, COLO4_17178
Mixed, incl. Predicted membrane protein, and Leucine Rich repeats (2 copies): COLO4_36045, COLO4_27653, COLO4_27607, COLO4_26307, COLO4_12446
Receptor-like protein 23-like, and Leucine-rich repeat, typical subtype: COLO4_33228, COLO4_30958, COLO4_30385, COLO4_16213, COLO4_11857
Mixed, incl. Receptor-like protein 23-like, and Leucine Rich repeat: COLO4_38382, COLO4_36892, COLO4_34812, COLO4_17384, COLO4_05719
Mixed, incl. Peptide receptor activity, and Receptor-like protein 23-like: COLO4_36852, COLO4_34357, COLO4_28564, COLO4_27662, COLO4_25800, COLO4_25512, COLO4_23945, COLO4_23831, COLO4_17550, COLO4_14099, COLO4_04589
Mixed, incl. Receptor-like protein 23-like, and Tyrosine-protein kinase, active site: COLO4_34357, COLO4_28564, COLO4_23945, COLO4_17550, COLO4_14099, COLO4_04589
Mixed, incl. Root meristem growth, and cGMP metabolic process: COLO4_36852, COLO4_27662, COLO4_25800, COLO4_25512, COLO4_23831
Mixed, incl. Leucine Rich Repeat, and Leucine Rich repeats (2 copies): COLO4_38379, COLO4_37355, COLO4_37353, COLO4_37325, COLO4_36120, COLO4_35718, COLO4_35685, COLO4_35540, COLO4_35037, COLO4_35038, COLO4_33225, COLO4_33049, COLO4_33047, COLO4_32621, COLO4_31642, COLO4_31644, COLO4_31255, COLO4_30556, COLO4_28994, COLO4_28974, COLO4_27660, COLO4_27659, COLO4_27215, COLO4_26071, COLO4_25618, COLO4_25513, COLO4_25068, COLO4_24266, COLO4_21544, COLO4_20701, COLO4_19996, COLO4_18279, COLO4_17545, COLO4_17490, COLO4_15438, COLO4_14555, COLO4_14319, COLO4_11886, COLO4_11885, COLO4_11892, COLO4_11878, COLO4_10124, COLO4_10127, COLO4_09795, COLO4_09736, COLO4_09601, COLO4_09597, COLO4_08498, COLO4_08081, COLO4_05948, COLO4_05418, COLO4_05054, COLO4_04011, COLO4_03437, COLO4_02827
Mixed, incl. Leucine Rich Repeat, and Leucine Rich repeats (2 copies): COLO4_38379, COLO4_37355, COLO4_37353, COLO4_37325, COLO4_36120, COLO4_35718, COLO4_35685, COLO4_35037, COLO4_35038, COLO4_33225, COLO4_33049, COLO4_33047, COLO4_31642, COLO4_31644, COLO4_31255, COLO4_30556, COLO4_28994, COLO4_28974, COLO4_27660, COLO4_27659, COLO4_26071, COLO4_25618, COLO4_25513, COLO4_25068, COLO4_24266, COLO4_21544, COLO4_20701, COLO4_18279, COLO4_17545, COLO4_17490, COLO4_15438, COLO4_14555, COLO4_14319, COLO4_11886, COLO4_11885, COLO4_11892, COLO4_11878, COLO4_10124, COLO4_10127, COLO4_09795, COLO4_09601, COLO4_08498, COLO4_08081, COLO4_05948, COLO4_05418, COLO4_05054, COLO4_04011, COLO4_03437, COLO4_02827
Mixed, incl. Leucine Rich Repeat, and Leucine Rich repeats (2 copies): COLO4_37355, COLO4_37353, COLO4_37325, COLO4_36120, COLO4_35037, COLO4_35038, COLO4_33225, COLO4_33049, COLO4_31642, COLO4_31644, COLO4_31255, COLO4_28974, COLO4_27660, COLO4_27659, COLO4_26071, COLO4_25618, COLO4_25513, COLO4_25068, COLO4_24266, COLO4_20701, COLO4_18279, COLO4_17545, COLO4_17490, COLO4_15438, COLO4_14555, COLO4_11886, COLO4_11885, COLO4_11878, COLO4_10124, COLO4_10127, COLO4_09601, COLO4_08498, COLO4_08081, COLO4_05948, COLO4_05418, COLO4_05054, COLO4_04011, COLO4_02827
Mixed, incl. Leucine Rich Repeat, and Leucine Rich repeats (2 copies): COLO4_37353, COLO4_37325, COLO4_36120, COLO4_33225, COLO4_33049, COLO4_31255, COLO4_28974, COLO4_27660, COLO4_27659, COLO4_26071, COLO4_25618, COLO4_25513, COLO4_24266, COLO4_18279, COLO4_17490, COLO4_15438, COLO4_11886, COLO4_11878, COLO4_10124, COLO4_09601, COLO4_05418, COLO4_02827
Mixed, incl. Leucine Rich repeats (2 copies), and Leucine Rich Repeat: COLO4_37353, COLO4_37325, COLO4_33225, COLO4_31255, COLO4_28974, COLO4_27660, COLO4_27659, COLO4_25618, COLO4_24266, COLO4_15438, COLO4_11878, COLO4_10124, COLO4_09601, COLO4_05418, COLO4_02827
Mixed, incl. Leucine Rich repeats (2 copies), and Leucine Rich Repeat: COLO4_37325, COLO4_27660, COLO4_25618, COLO4_24266, COLO4_11878, COLO4_02827
Mixed, incl. Receptor-like protein kinase FERONIA-like, and Domain of unknown function (DUF3403): COLO4_31717, COLO4_29576, COLO4_21251, COLO4_07722, COLO4_04715
Regulation of floral organ abscission, and Leucine Rich Repeat: COLO4_37353, COLO4_31255, COLO4_15438, COLO4_10124, COLO4_05418
Leucine Rich Repeat, and Leucine rich repeat: COLO4_36120, COLO4_26071, COLO4_18279, COLO4_17490, COLO4_11886
Mixed, incl. Receptor-like protein RLP12/44/30/35, and Apical plasma membrane: COLO4_37355, COLO4_35037, COLO4_25068, COLO4_17545, COLO4_08081, COLO4_05948, COLO4_05054, COLO4_04011
Mixed, incl. Structural constituent of cell wall, and Leucine-rich repeats, typical (most populated) subfamily: COLO4_38379, COLO4_35718, COLO4_35685, COLO4_28994, COLO4_21544, COLO4_14319, COLO4_11892, COLO4_03437
Mixed, incl. Receptor-like protein RLP12/44/30/35, and Receptor-like protein 23-like: COLO4_35540, COLO4_32621, COLO4_27215, COLO4_09736, COLO4_09597
Mixed, incl. AGC-kinase, C-terminal, and SPARK domain: COLO4_29978, COLO4_28879, COLO4_15301, COLO4_14149, COLO4_10062, COLO4_09153, COLO4_04597
Mixed, incl. Structural constituent of cell wall, and Receptor-like protein 23-like: COLO4_32660, COLO4_29348, COLO4_27736, COLO4_24076, COLO4_20361
Mixed, incl. Receptor-like protein 23-like, and Tyrosine-protein kinase, active site: COLO4_37333, COLO4_17520, COLO4_14107, COLO4_11065, COLO4_08712, COLO4_06004
Mixed, incl. Regulation of anion channel activity, and cGMP binding: COLO4_38241, COLO4_27015, COLO4_27018, COLO4_25622, COLO4_20768, COLO4_09426, COLO4_06295, COLO4_06067, COLO4_05334, COLO4_02784, COLO4_02741
